# Mismatch repair - Myxocyprinus asiaticus (Chinese sucker)
KEGG pathway masi03430
Organism: Myxocyprinus asiaticus (Chinese sucker) (Eukaryotes > Animals > Fishes > Cypriniformes)
Genes are placed on KEGG's reference pathway by orthology. The organism may not use every step.
Class: Genetic Information Processing > Replication and repair

Genes:
- 127451899: DNA polymerase delta catalytic subunit-like [K02327; EC 2.7.7.7]
- pold2 (127415099): DNA polymerase delta subunit 2 isoform X1 [K02328]
- 127434831: single-stranded DNA-binding protein, mitochondrial-like isoform X1 [K03111]
- 127436687: single-stranded DNA-binding protein, mitochondrial [K03111]
- 127428716: DNA polymerase delta subunit 3-like [K03504]
- 127430626: DNA polymerase delta subunit 3-like [K03504]
- pold4 (127444007): DNA polymerase delta subunit 4 [K03505]
- 127444614: DNA polymerase delta subunit 4-like [K03505]
- 127432231: proliferating cell nuclear antigen [K04802]
- 127433437: proliferating cell nuclear antigen-like [K04802]
- rpa1 (127422532): replication protein A 70 kDa DNA-binding subunit [K07466]
- 127430263: replication protein A 70 kDa DNA-binding subunit-like isoform X1 [K07466]
- mlh1 (127414212): DNA mismatch repair protein Mlh1 [K08734]
- 127426714: DNA mismatch repair protein Msh2-like [K08735]
- 127436459: DNA mismatch repair protein Msh3-like isoform X1 [K08736]
- 127411915: DNA mismatch repair protein Msh6-like [K08737]
- 127414357: DNA mismatch repair protein Msh6-like [K08737]
- 127419130: DNA mismatch repair protein Mlh3-like isoform X1 [K08739]
- 127452646: replication protein A 32 kDa subunit-like [K10739]
- 127454418: replication protein A 32 kDa subunit-like isoform X1 [K10739]
- 127420953: replication protein A 14 kDa subunit-like [K10740]
- rpa3 (127424932): replication protein A 14 kDa subunit [K10740]
- 127455580: exonuclease 1-like [K10746; EC 3.1.-.-]
- 127440333: DNA ligase 1-like isoform X1 [K10747; EC 6.5.1.1, 6.5.1.6, 6.5.1.7]
- 127442776: DNA ligase 1-like [K10747; EC 6.5.1.1, 6.5.1.6, 6.5.1.7]
- 127443630: replication factor C subunit 1-like isoform X1 [K10754]
- 127445152: replication factor C subunit 1-like isoform X1 [K10754]
- 127426507: replication factor C subunit 4-like [K10755]
- 127428123: replication factor C subunit 4-like isoform X1 [K10755]
- rfc2 (127429390): replication factor C subunit 2 isoform X1 [K10755]
- 127431184: replication factor C subunit 2 isoform X1 [K10755]
- 127430505: replication factor C subunit 5-like [K10756]
- 127432393: replication factor C subunit 3 [K10756]
- 127433503: replication factor C subunit 3-like [K10756]
- 127437916: replication factor C subunit 5-like [K10756]
- pms2 (127427174): mismatch repair endonuclease PMS2 [K10858]
